Pathway: RNA degradation - Leminorella richardii
KEGG pathway lri03018
Organism: Leminorella richardii (Prokaryotes > Bacteria > Enterobacteria > Leminorella)
The steps and any description are KEGG's general ones. This genome's genes are matched to them by orthology.
Class: Genetic Information Processing > Folding, sorting and degradation

Genes
- rppH (NCTC12151_00666): RNA pyrophosphohydrolase [K08311; EC 3.6.1.-]
- rne (NCTC12151_01931): Ribonuclease E [K08300; EC 3.1.26.12]
- rhlB (NCTC12151_03596): ATP-dependent RNA helicase rhlB [K03732; EC 5.6.2.7]
- eno (NCTC12151_02415): Enolase [K01689; EC 4.2.1.11]
- pnp (NCTC12151_03017): Polyribonucleotide nucleotidyltransferase [K00962; EC 2.7.7.8]
- rhlE (NCTC12151_02140): ATP-dependent RNA helicase rhlE [K11927; EC 5.6.2.7]
- rnr (NCTC12151_03106): Ribonuclease R [K12573; EC 3.1.13.1]
- deaD (NCTC12151_03015): Cold-shock DEAD box protein A [K05592; EC 5.6.2.7]
- recQ (NCTC12151_03556): ATP-dependent DNA helicase recQ [K03654; EC 5.6.2.4]
- rho (NCTC12151_03594): Transcription termination factor Rho [K03628]
- pfkA (NCTC12151_00158): 6-phosphofructokinase isozyme 1 [K00850; EC 2.7.1.11]
- dnaK_2 (NCTC12151_02668): Heat shock protein 70 [K04043]
- groL (NCTC12151_03178): chaperonin GroEL [K04077; EC 5.6.1.7]
- hfq (NCTC12151_03118): Host factor-I protein [K03666]
- ppk_1 (NCTC12151_01482): Polyphosphate kinase [K00937; EC 2.7.4.1]
- pcnB (NCTC12151_00939): Poly(A) polymerase precursor [K00970; EC 2.7.7.19]
